Chromatin organisation > nucleosome remodeling > SWR1 chromatin remodeling complex
Lupinus albus, MapMan bin assignment (PLAZA 5.0)

Identifier: 12.4.4
Parent bin: Chromatin organisation > nucleosome remodeling
Child terms with annotated genes: Chromatin organisation > nucleosome remodeling > SWR1 chromatin remodeling complex > ATPase component PIE1 (1); Chromatin organisation > nucleosome remodeling > SWR1 chromatin remodeling complex > component SWC2 (1); Chromatin organisation > nucleosome remodeling > SWR1 chromatin remodeling complex > component SWC6 (1); Chromatin organisation > nucleosome remodeling > SWR1 chromatin remodeling complex > helicase component RVB (5); Chromatin organisation > nucleosome remodeling > SWR1 chromatin remodeling complex > methylation reader component MBD9 (3); Chromatin organisation > nucleosome remodeling > SWR1 chromatin remodeling complex > SWR1/NuA4-complexes shared module (8)

Chromatin organisation > nucleosome remodeling > SWR1 chromatin remodeling complex > ATPase component PIE1 (1):
Lalb_Chr21g0316431

Chromatin organisation > nucleosome remodeling > SWR1 chromatin remodeling complex > component SWC2 (1):
Lalb_Chr13g0293181

Chromatin organisation > nucleosome remodeling > SWR1 chromatin remodeling complex > component SWC6 (1):
Lalb_Chr15g0083281

Chromatin organisation > nucleosome remodeling > SWR1 chromatin remodeling complex > helicase component RVB (5):
Lalb_Chr01g0013001, Lalb_Chr14g0373181, Lalb_Chr15g0082591, Lalb_Chr18g0050591, Lalb_Chr22g0351411

Chromatin organisation > nucleosome remodeling > SWR1 chromatin remodeling complex > methylation reader component MBD9 (3):
Lalb_Chr21g0319411, Lalb_Chr06g0176091, Lalb_Chr02g0160241

Chromatin organisation > nucleosome remodeling > SWR1 chromatin remodeling complex > SWR1/NuA4-complexes shared module (8):
Lalb_Chr01g0002071 Lalb_Chr04g0260041 Lalb_Chr05g0222631 Lalb_Chr06g0167021 Lalb_Chr07g0195271 Lalb_Chr09g0321771 Lalb_Chr12g0210411 Lalb_Chr18g0046551
